Protein biosynthesis > organelle machinery > mitochondrial ribosome > large ribosomal subunit proteome > component mtRPL18
Setaria italica, MapMan bin assignment (PLAZA 5.0)

Identifier: 17.7.1.1.17
Parent bin: Protein biosynthesis > organelle machinery > mitochondrial ribosome > large ribosomal subunit proteome

Genes assigned to this bin (2):
- Seita.9G130700
- Seita.9G214900
